Organism: Gossypium hirsutum
Source: MapMan bin assignment (PLAZA 5.0)

Genes assigned to this bin (37):
Gohir.A01G161700, Gohir.A03G138700, Gohir.A05G006100, Gohir.A05G062500, Gohir.A05G314000, Gohir.A05G358300, Gohir.A07G221600, Gohir.A08G040000, Gohir.A08G086700, Gohir.A08G120900, Gohir.A08G222800, Gohir.A09G220700, Gohir.A11G107500, Gohir.A11G196700, Gohir.A11G303700, Gohir.A12G122400, Gohir.A13G043400, Gohir.A13G113300, Gohir.A13G176800, Gohir.D01G149100, Gohir.D02G161600, Gohir.D04G055800, Gohir.D05G065000, Gohir.D07G134400, Gohir.D07G228300,
Gohir.D08G050100, Gohir.D08G096100, Gohir.D08G141900, Gohir.D08G243100, Gohir.D09G223000, Gohir.D11G112300, Gohir.D11G202900, Gohir.D11G319000, Gohir.D12G126100, Gohir.D13G041900, Gohir.D13G116500, Gohir.D13G183300

MapMan bin: Vesicle trafficking > post-Golgi trafficking > coat protein recruiting > ARF-GTPase
Identifier: 22.3.2.1
Parent bin: Vesicle trafficking > post-Golgi trafficking > coat protein recruiting
